Pathway: Hedgehog signaling pathway - fly - Eptesicus fuscus (big brown bat)
KEGG pathway efus04341
Organism: Eptesicus fuscus (big brown bat) (Eukaryotes > Animals > Mammals > Chiroptera)
Derived from the reference map by orthology, which does not show that the pathway is active here.
Class: Environmental Information Processing > Signal transduction

## Interactions and regulation (reference wiring, genes placed by orthology)
- Key: -> activation, -| inhibition, => induced expression, =| repressed expression, --- binding, -+- dissociation, ..> indirect effect, -/- lost interaction, ... state change.
- PTCH1 -| SMO
- SMURF1/SMURF2 -> PTCH1
- STK36 -| SUFU
- GRK6/GRK5/GRK4 -> SMO (phosphorylation)
- PRKACB/PRKACA -> SMO (phosphorylation)
- CSNK1A1 group (CSNK1A1, CSNK1G1, CSNK1G3, CSNK1G2, CSNK1E, 103283520 [CSNK1A], 103291036 [CSNK1A], 103291620 [CSNK1A], 103298433 [CSNK1A], 103305368 [CSNK1A]) -> SMO (phosphorylation)

## Genes
- GSK3B (103290720): glycogen synthase kinase-3 beta isoform X3 [K03083; EC 2.7.11.26]
- 129149958: S-phase kinase-associated protein 1 [K03094]
- 129152067: S-phase kinase-associated protein 1-like [K03094]
- CUL1 (103297252): cullin-1 isoform X1 [K03347]
- BTRC (103288492): F-box/WD repeat-containing protein 1A isoform X1 [K03362]
- FBXW11 (103291555): F-box/WD repeat-containing protein 11 isoform X2 [K03362]
- RBX1 (103288833): E3 ubiquitin-protein ligase RBX1 [K03868; EC 2.3.2.32]
- CUL3 (103289258): cullin 3 [K03869]
- PRKACB (103284158): cAMP-dependent protein kinase catalytic subunit beta [K04345; EC 2.7.11.11]
- PRKACA (103300989): cAMP-dependent protein kinase catalytic subunit alpha isoform X2 [K04345; EC 2.7.11.11]
- BMP4 (103283730): bone morphogenetic protein 4 isoform X1 [K04662]
- SMURF1 (103287090): E3 ubiquitin-protein ligase SMURF1 isoform X1 [K04678; EC 2.3.2.26]
- SMURF2 (103293129): E3 ubiquitin-protein ligase SMURF2 isoform X1 [K04678; EC 2.3.2.26]
- PTCH1 (103297886): protein patched homolog 1 [K06225]
- SMO (103297333): smoothened homolog [K06226]
- STK36 (114232817): serine/threonine-protein kinase 36 [K06228; EC 2.7.11.1]
- SUFU (103288518): suppressor of fused [K06229]
- GRK6 (103287374): G protein-coupled receptor kinase 6 isoform X1 [K08291; EC 2.7.11.16]
- GRK5 (103288601): G protein-coupled receptor kinase 5 isoform X1 [K08291; EC 2.7.11.16]
- GRK4 (103294565): G protein-coupled receptor kinase 4 isoform X1 [K08291; EC 2.7.11.16]
- 103283520: casein kinase I-like [K08957; EC 2.7.11.1]
- 103291036: casein kinase I-like [K08957; EC 2.7.11.1]
- 103291620: casein kinase I-like [K08957; EC 2.7.11.1]
- CSNK1A1 (103295737): casein kinase I isoform X5 [K08957; EC 2.7.11.1]
- 103298433: casein kinase I-like [K08957; EC 2.7.11.1]
- 103305368: casein kinase I-like [K08957; EC 2.7.11.1]
- CSNK1G1 (103283820): casein kinase I isoform X1 [K08958; EC 2.7.11.1]
- CSNK1G3 (103285936): casein kinase I isoform X1 [K08958; EC 2.7.11.1]
- CSNK1G2 (103294281): casein kinase I [K08958; EC 2.7.11.1]
- CSNK1E (103288868): casein kinase I isoform X2 [K08960; EC 2.7.11.1]
- EN1 (103287745): homeobox protein engrailed [K09319]
- EN2 (103299590): homeobox protein engrailed [K09319]
- SPOPL (103287773): speckle-type POZ protein-like [K10523]
- 103292919: speckle-type POZ protein-like [K10523]
- 129147578: speckle-type POZ protein-like [K10523]
- HHAT (103290063): protein-cysteine N-palmitoyltransferase HHAT [K24678; EC 2.3.1.-]
- DISP1 (103293532): protein dispatched homolog 1 [K24680]
